Organism: Candidatus Portiera aleyrodidarum BT-QVLC, genome GCF_000298385.1 (Gammaproteobacteria); 2 of 10 orthologous groups of one pathway present.

- ThrA, Homoserine dehydrogenase (COG0460; EC 1.1.1.3): PAQ_RS01465 (WP_014943291.1, 424 aa)
  (1) L-homoserine + NAD(+) = L-aspartate 4-semialdehyde + NADH + H(+). (2) L-homoserine + NADP(+) = L-aspartate 4-semialdehyde + NADPH + H(+)
- MetE, Methionine synthase II (cobalamin-independent) (COG0620; EC 2.1.1.14): PAQ_RS00875 (WP_014943257.1, 765 aa)
  5-methyltetrahydropteroyltri-L-glutamate + L-homocysteine = tetrahydropteroyltri-L-glutamate + L-methionine
Not found in this genome: MetA (COG1897), MetC (COG0626), MET2 (COG2021), MET17 (COG2873), MetH1 (COG0646), MetH2 (COG1410), MetK (COG0192), MetK2 (COG1812)

Pathway or system: Methionine biosynthesis.
